Organism: Salinadaptatus halalkaliphilus. Proteins placed by automatic annotation (unreviewed entries).

Member: 7,8-didemethyl-8-hydroxy-5-deazariboflavin synthase (EC 4.3.1.32). Genes: cofG (D8Y22_00720, A0A4S3TR20)
  5-amino-5-(4-hydroxybenzyl)-6-(D-ribitylimino)-5,6-dihydrouracil + S-adenosyl-L-methionine = 7,8-didemethyl-8-hydroxy-5-deazariboflavin + 5'-deoxyadenosine + L-methionine + NH4(+) + H(+) [RHEA:55204]

Pathway: coenzyme F0 biosynthesis (cofactor biosynthesis) in Salinadaptatus halalkaliphilus.
